Selenocysteinyl-tRNA(Sec) biosynthesis in Anopheles quadriannulatus

Class: Aminoacyl-tRNA biosynthesis. Proteins placed by automatic annotation (unreviewed entries).

Sub-pathway: selenocysteinyl-tRNA(Sec) from L-seryl-tRNA(Sec) (archaeal/eukaryal route)
Step 2 of 2: O-phospho-L-seryl-tRNA(Sec):L-selenocysteinyl-tRNA synthase (EC 2.9.1.2). Genes: AQUA001687 (A0A182WVY1)
  O-phospho-L-seryl-tRNA(Sec) + selenophosphate + H2O = L-selenocysteinyl-tRNA(Sec) + 2 phosphate [RHEA:25041]
